MapMan bin: Protein translocation > nucleus > nucleocytoplasmic transport > nuclear pore complex (NPC) > outer ring > scaffold nucleoporin (NUP75/85)
Species: Brassica oleracea
Database: MapMan bin assignment (PLAZA 5.0)
Identifier: 23.5.1.1.1.5
Parent bin: Protein translocation > nucleus > nucleocytoplasmic transport > nuclear pore complex (NPC) > outer ring

Genes assigned to this bin (1):
- BolC1t00559H
